Beta-carotene biosynthesis in Pseudocercospora eumusae

Class: Carotenoid biosynthesis. Proteins placed by automatic annotation (unreviewed entries).

Member: lycopene beta-cyclase (EC 5.5.1.19); 15-cis-phytoene synthase (EC 2.5.1.32). Genes: AC578_3014 (A0A139H1S6)
  gamma-carotene = all-trans-beta-carotene [RHEA:32239]
  all-trans-lycopene = gamma-carotene [RHEA:32219]
  2 (2E,6E,10E)-geranylgeranyl diphosphate = 15-cis-phytoene + 2 diphosphate [RHEA:34475]
